L-serine biosynthesis in Arthrobacter pigmenti

Class: Amino-acid biosynthesis. Proteins placed by automatic annotation (unreviewed entries).

Sub-pathway: L-serine from 3-phospho-D-glycerate
Step 1 of 3: phosphoglycerate dehydrogenase (EC 1.1.1.95); 2-oxoglutarate reductase (EC 1.1.1.399). Genes: BJ994_001820 (A0A846RQS7)
  (2R)-3-phosphoglycerate + NAD(+) = 3-phosphooxypyruvate + NADH + H(+) [RHEA:12641]
  (R)-2-hydroxyglutarate + NAD(+) = 2-oxoglutarate + NADH + H(+) [RHEA:49612]
Step 2 of 3: phosphoserine transaminase (EC 2.6.1.52). Genes: BJ994_000387 (A0A846RSM3)
  O-phospho-L-serine + 2-oxoglutarate = 3-phosphooxypyruvate + L-glutamate [RHEA:14329]
  4-(phosphooxy)-L-threonine + 2-oxoglutarate = (R)-3-hydroxy-2-oxo-4-phosphooxybutanoate + L-glutamate [RHEA:16573]
Step 3 of 3: phosphoserine phosphatase (EC 3.1.3.3). Genes: BJ994_001410 (A0A846RPM9)
  O-phospho-D-serine + H2O = D-serine + phosphate [RHEA:24873]
  O-phospho-L-serine + H2O = L-serine + phosphate [RHEA:21208]
